Organism: Chara braunii
Source: MapMan bin assignment (PLAZA 5.0)

Genes assigned to this bin (2):
- CBR_g3552
- CBR_g3554

MapMan bin: Photosynthesis > photophosphorylation > photosystem II > photosynthetic acclimation > thylakoid grana stacking > regulatory factor (CURT)
Identifier: 1.1.1.5.4.2
Parent bin: Photosynthesis > photophosphorylation > photosystem II > photosynthetic acclimation > thylakoid grana stacking
